Hydrolases: acting on acid anhydrides (EC 3.6) in the metabolic network rhea_GEOSL of Geobacter sulfurreducens (strain ATCC 51573 / DSM 12127 / PCA)

- XTP/dITP diphosphatase: diphosphate + dIMP + H(+) <=> dITP + H2O [generic compartment 1]. Genes: GSU1794. EC 3.6.1.66
- phosphoribosyl-ATP diphosphatase: diphosphate + H(+) + 1-(5-phospho-beta-D-ribosyl)-5'-AMP <=> 1-(5-phospho-beta-D-ribosyl)-ATP + H2O [generic compartment 1]. Genes: GSU3094. EC 3.6.1.31
- ADP + H(+) + phosphate <=> ATP + H2O [generic compartment 1]. Genes: GSU1077. EC 3.6.4.13, 5.6.2.4, 3.6.4.12, 5.6.2.3
- acylphosphatase: an acyl phosphate + H2O <=> a carboxylate + phosphate [generic compartment 1]. Genes: GSU0889. EC 3.6.1.7
- elongation factor 4: GDP + H(+) + phosphate <=> GTP + H2O [generic compartment 1]. Genes: GSU1266. EC 3.6.5.n1
- XTP/dITP diphosphatase: XTP + H2O <=> XMP + diphosphate + H(+) [generic compartment 1]. Genes: GSU1794. EC 3.6.1.66
- nucleotide diphosphatase: UTP + H2O <=> diphosphate + UMP + H(+) [generic compartment 1]. Genes: GSU2545. EC 3.6.1.9
- XTP/dITP diphosphatase: IMP + diphosphate + H(+) <=> ITP + H2O [generic compartment 1]. Genes: GSU1794. EC 3.6.1.66
- undecaprenyl-diphosphate phosphatase: di-trans,octa-cis-undecaprenyl diphosphate + H2O <=> di-trans,octa-cis-undecaprenyl phosphate + H(+) + phosphate [generic compartment 1]. Genes: GSU0387. EC 3.6.1.27
- nucleotide diphosphatase: diphosphate + H(+) + dTMP <=> dTTP + H2O [generic compartment 1]. Genes: GSU2545. EC 3.6.1.9
- dUTP diphosphatase: diphosphate + H(+) + dUMP <=> dUTP + H2O [generic compartment 1]. Genes: GSU1595. EC 3.6.1.23
